One subsystem of AGORA2 Dorea longicatena ERR1022324, a genome-scale metabolic model of Dorea longicatena ERR1022324, version 2.01: 10 reactions and 5 genes.

reaction | equation | compartment | EC | gene rule | PMID
arabinotriose arabinosidase | Arabinotriose + 2 H2O → 3 L-arabinose | extracellular space | 3.2.1.55 | ERR1022324.contigs.RAST.CDS.903 | -
Inulin degradation by beta-2->1-fructanase | 29 H2O + Chicory inulin → 29 D-Fructose + D-glucose | cytosol | - | - | -
Beta-2-1 fructan degradation, extracellular | 2 H2O + Kestose (2 fru, 1 glc inulin-type fructo-oligosaccharide) → 2 D-Fructose + D-glucose | extracellular space | 3.2.1.65 | - | -
Beta-2-1 fructan degradation, extracellular | 4 H2O + Kestopentaose (4 fru, 1 glc inulin-type fructo-oligosaccharide) → 4 D-Fructose + D-glucose | extracellular space | 3.2.1.65 | - | -
Beta-2-1 fructan degradation, extracellular | 3 H2O + Kestotetraose (3 fru, 1 glc inulin-type fructo-oligosaccharide) → 3 D-Fructose + D-glucose | extracellular space | 3.2.1.65 | - | -
a-galactosidase (stachyose) | H2O + Stachyose ⇌ D-Galactose + Raffinose | cytosol | 3.2.1.22 | ERR1022324.contigs.RAST.CDS.1198 | -
Raffinose galactohydrolase | H2O + Raffinose → D-Galactose + Sucrose | cytosol | 3.2.1.22 | ERR1022324.contigs.RAST.CDS.1198 | -
sucrose hydrolyzing enzyme | H2O + Sucrose → D-Fructose + D-glucose | cytosol | 3.2.1.26 | - | -
raffinose hydrolyzing enzyme | H2O + Raffinose → D-Fructose + Melibiose | cytosol | 3.2.1.26 | ERR1022324.contigs.RAST.CDS.632 or ERR1022324.contigs.RAST.CDS.2656 or ERR1022324.contigs.RAST.CDS.831 | -
a-galactosidase (melibiose) | H2O + Melibiose → D-Galactose + D-glucose | cytosol | 3.2.1.22 | ERR1022324.contigs.RAST.CDS.1198 | -

Subsystem: Plant polysaccharide degradation